Organism: Elsinoe ampelina. Proteins placed by automatic annotation (unreviewed entries).

Sub-pathway: (R)-pantoate from 3-methyl-2-oxobutanoate
Step 1 of 2: 3-methyl-2-oxobutanoate hydroxymethyltransferase (EC 2.1.2.11). Genes: BDZ85DRAFT_254323 (A0A6A6GP15)
  (6R)-5,10-methylene-5,6,7,8-tetrahydrofolate + 3-methyl-2-oxobutanoate + H2O = 2-dehydropantoate + (6S)-5,6,7,8-tetrahydrofolate [RHEA:11824]

Sub-pathway: (R)-pantothenate from (R)-pantoate and beta-alanine
Step 1 of 1: pantoate--beta-alanine ligase (AMP-forming) (EC 6.3.2.1). Genes: BDZ85DRAFT_256980 (A0A6A6GN49)
  (R)-pantoate + beta-alanine + ATP = (R)-pantothenate + AMP + diphosphate + H(+) [RHEA:10912]

Pathway: (R)-pantothenate biosynthesis (cofactor biosynthesis) in Elsinoe ampelina.
